Organism: Andreprevotia lacus DSM 23236. Proteins placed by automatic annotation (unreviewed entries).

Other members. Genes: efp (SAMN02745857_02429, A0A1W1XQH0)

Pathway: polypeptide chain elongation (protein biosynthesis) in Andreprevotia lacus DSM 23236.
